Organism: Oryza alta
Source: MapMan bin assignment (PLAZA 5.0)

Genes assigned to this bin (4):
GWHGAZTO020820, GWHGAZTO037587, GWHGAZTO072445, GWHGAZTO086432

MapMan bin: Carbohydrate metabolism > plastidial glycolysis > phosphoglycerate mutase
Identifier: 3.12.6
Parent bin: Carbohydrate metabolism > plastidial glycolysis
